Organism: Globodera pallida. Proteins placed by automatic annotation (unreviewed entries).

Other members. Genes: A0A183BHL9, A0A183BIE3, A0A183BIE4, A0A183BIN6, A0A183BLP2, A0A183BMI8, A0A183BNM5, A0A183BQ64, A0A183BSI5, A0A183BTK3, A0A183BTL4, A0A183BYW3, A0A183C1Q0, A0A183C3U8, A0A183C4L8, A0A183C4R0, A0A183C5Q1, A0A183C7D1, A0A183C7R1, A0A183C8U1, A0A183C9E3, A0A183C9R8, A0A183CAI8, A0A183CBW1, A0A183CG16, A0A183CIM8, A0A183CIS1, A0A183CJT1, A0A183CKY4, A0A183CR55

Pathway: protein ubiquitination (protein modification) in Globodera pallida.
